Organism: Actibacterium EMB200-NS6, genome GCF_001305615.1 (Alphaproteobacteria); 11 of 14 orthologous groups of one pathway present.

- GlnS, Glutamyl-tRNA synthetase (COG0008; EC 6.1.1.17): TQ29_RS08615 (WP_054540380.1, 285 aa), TQ29_RS10030 (WP_037208210.1, 438 aa), TQ29_RS10625 (WP_054539135.1, 467 aa)
  tRNA(Glu) + L-glutamate + ATP = L-glutamyl-tRNA(Glu) + AMP + diphosphate
- HemB, Delta-aminolevulinic acid dehydratase (porphobilinogen synthase) (COG0113; EC 4.2.1.24): TQ29_RS08860 (WP_054538854.1, 333 aa)
  2 5-aminolevulinate = porphobilinogen + 2 H2O + H(+)
- HemC, Porphobilinogen deaminase (COG0181; EC 2.5.1.61): TQ29_RS14785 (WP_054539778.1, 313 aa)
  4 porphobilinogen + H2O = hydroxymethylbilane + 4 NH4(+)
- HemD, Uroporphyrinogen-III synthase (COG1587; EC 4.2.1.75): TQ29_RS00020 (WP_162231799.1, 242 aa)
  hydroxymethylbilane = uroporphyrinogen III + H2O
- HemE, Uroporphyrinogen-III decarboxylase (COG0407; EC 4.1.1.37): TQ29_RS14790 (WP_054539779.1, 343 aa)
  uroporphyrinogen III + 4 H(+) = coproporphyrinogen III + 4 CO2
- HemF, Coproporphyrinogen III oxidase, oxygen-dependent (COG0408; EC 1.3.3.3): TQ29_RS14810 (WP_054539783.1, 296 aa)
  coproporphyrinogen III + O2 + 2 H(+) = protoporphyrinogen IX + 2 CO2 + 2 H2O
- HemN, Coproporphyrinogen III oxidase, SAM-dependent (COG0635; EC 1.3.98.3): TQ29_RS00220 (WP_054537552.1, 387 aa), TQ29_RS14895 (WP_054539795.1, 451 aa)
  coproporphyrinogen III + 2 S-adenosyl-L-methionine = protoporphyrinogen IX + 2 5'-deoxyadenosine + 2 L-methionine + 2 CO2
- HemY, Protoporphyrinogen IX oxidase (COG1232; EC 1.3.3.4): TQ29_RS05055 (WP_162231805.1, 466 aa), TQ29_RS05125 (WP_054538284.1, 490 aa), TQ29_RS05720 (WP_054538376.1, 435 aa)
  protoporphyrinogen IX + 3 O2 = protoporphyrin IX + 3 H2O2
- HemJ, Protoporphyrinogen oxidase HemJ (COG1981; EC 1.3.99.-): TQ29_RS00180 (WP_054537546.1, 149 aa)
- HemH, Protoheme ferro-lyase (ferrochelatase) (COG0276; EC 4.99.1.1): TQ29_RS00340 (WP_054540256.1, 364 aa)
- CysG2, Siroheme synthase (precorrin-2 oxidase/ferrochelatase domain) (COG1648; EC 1.3.1.76): TQ29_RS04235 (WP_054538144.1, 467 aa), TQ29_RS17145 (WP_054540159.1, 464 aa)
  precorrin-2 + NAD(+) = sirohydrochlorin + NADH + 2 H(+)
Not found in this genome: HemA (COG0373), HemL (COG0001), FldA (COG0716)

Pathway or system: Heme biosynthesis.
